Pathway: Folate transport and metabolism - Kocuria sp. KD4
KEGG pathway kod04981
Organism: Kocuria sp. KD4 (Prokaryotes > Bacteria > Actinomycetota > Kocuria)
Genes are placed on KEGG's reference pathway by orthology. The organism may not use every step.
Class: Organismal Systems > Digestive system

Genes
HBK84_03730: 5-formyltetrahydrofolate cyclo-ligase [K01934; EC 6.3.3.2]
HBK84_03115: dihydrofolate reductase [K00287; EC 1.5.1.3]
HBK84_09590: serine hydroxymethyltransferase [K00600; EC 2.1.2.1]
HBK84_03120: thymidylate synthase [K00560; EC 2.1.1.45]
